# Gorai.007G267700 targets

Organism: Gossypium raimondii
Source: PlantRegMap
Method: promoter scan with the factor's binding motif, no further support

Genes with the motif in their promoter (476):
Gorai.009G410200, Gorai.009G231700, Gorai.008G200600, Gorai.005G023800, Gorai.013G025600, Gorai.009G030000, Gorai.002G077800, Gorai.005G038000, Gorai.007G045300, Gorai.001G120400, Gorai.012G186200, Gorai.011G013400, Gorai.007G094300, Gorai.001G181400, Gorai.008G263100, Gorai.012G061700, Gorai.008G239900, Gorai.003G041600, Gorai.005G068300, Gorai.004G021100, Gorai.006G029200, Gorai.006G197800, Gorai.007G311500, Gorai.010G193100, Gorai.007G358700,
Gorai.010G211300, Gorai.009G339100, Gorai.008G128500, Gorai.003G155200, Gorai.012G052600, Gorai.002G140300, Gorai.011G013200, Gorai.002G237900, Gorai.013G057800, Gorai.005G036500, Gorai.009G046600, Gorai.013G237900, Gorai.009G307300, Gorai.006G155500, Gorai.009G096100, Gorai.012G060400, Gorai.001G235300, Gorai.008G068900, Gorai.009G066700, Gorai.005G027400, Gorai.011G112200, Gorai.003G160500, Gorai.009G041700, Gorai.003G107000, Gorai.006G211100,
Gorai.001G089700, Gorai.003G121300, Gorai.003G156900, Gorai.009G305600, Gorai.007G284800, Gorai.007G021700, Gorai.013G031000, Gorai.004G116500, Gorai.013G268700, Gorai.009G036400, Gorai.008G012400, Gorai.008G037000, Gorai.008G123000, Gorai.003G004500, Gorai.001G212100, Gorai.009G438300, Gorai.009G311000, Gorai.002G042800, Gorai.013G007900, Gorai.004G288700, Gorai.005G042300, Gorai.011G041000, Gorai.011G244500, Gorai.001G081800, Gorai.004G289000,
Gorai.N018700, Gorai.002G191800, Gorai.005G141700, Gorai.002G112000, Gorai.010G206200, Gorai.004G250000, Gorai.009G436400, Gorai.009G252900, Gorai.012G093600, Gorai.007G218000, Gorai.009G287800, Gorai.012G095500, Gorai.003G012300, Gorai.005G020700, Gorai.013G145900, Gorai.004G065000, Gorai.005G012800, Gorai.011G055800, Gorai.007G227500, Gorai.010G224600, Gorai.004G261800, Gorai.009G011000, Gorai.012G083100, Gorai.002G213300, Gorai.007G251000,
Gorai.004G047000, Gorai.004G164200, Gorai.003G167100, Gorai.001G273100, Gorai.005G083400, Gorai.009G262900, Gorai.007G073700, Gorai.007G334000, Gorai.001G101700, Gorai.008G213300, Gorai.009G426800, Gorai.010G054800, Gorai.006G213100, Gorai.006G006100, Gorai.002G044700, Gorai.002G254900, Gorai.008G132400, Gorai.013G176500, Gorai.003G073300, Gorai.005G115200, Gorai.007G343900, Gorai.003G130400, Gorai.005G017200, Gorai.004G045000, Gorai.002G212000,
Gorai.013G125200, Gorai.011G255300, Gorai.013G204000, Gorai.002G018400, Gorai.001G146200, Gorai.009G147000, Gorai.001G211300, Gorai.004G221400, Gorai.007G311100, Gorai.001G231700, Gorai.002G121800, Gorai.005G256800, Gorai.007G241600, Gorai.004G062000, Gorai.009G275600, Gorai.002G138100, Gorai.004G148500, Gorai.004G156900, Gorai.011G266600, Gorai.009G244500, Gorai.007G093800, Gorai.004G208100, Gorai.011G181100, Gorai.009G092100, Gorai.007G130100,
Gorai.009G432300, Gorai.007G105200, Gorai.007G190900, Gorai.005G117000, Gorai.006G244800, Gorai.004G201900, Gorai.009G272200, Gorai.013G140600, Gorai.007G013900, Gorai.004G084400, Gorai.009G342900, Gorai.009G185000, Gorai.013G039500, Gorai.009G258200, Gorai.005G047100, Gorai.013G077700, Gorai.002G039100, Gorai.009G033200, Gorai.008G172700, Gorai.009G330500, Gorai.009G246000, Gorai.008G073200, Gorai.013G194300, Gorai.013G041300, Gorai.009G407500,
Gorai.001G113400, Gorai.005G193700, Gorai.013G211700, Gorai.007G117700, Gorai.004G181100, Gorai.011G168800, Gorai.002G169900, Gorai.004G069200, Gorai.009G111600, Gorai.006G080600, Gorai.007G092300, Gorai.011G072700, Gorai.011G222400, Gorai.007G158000, Gorai.013G067300, Gorai.009G161400, Gorai.007G171400, Gorai.011G274200, Gorai.010G009100, Gorai.010G083000, Gorai.005G153400, Gorai.001G260200, Gorai.011G138100, Gorai.004G123400, Gorai.004G009200,
Gorai.004G023600, Gorai.009G267900, Gorai.001G081900, Gorai.011G248200, Gorai.001G073900, Gorai.011G202200, Gorai.006G160500, Gorai.007G296000, Gorai.013G196500, Gorai.011G116500, Gorai.005G262000, Gorai.009G151000, Gorai.009G327600, Gorai.005G064100, Gorai.007G209500, Gorai.011G266500, Gorai.010G245300, Gorai.005G013000, Gorai.008G260700, Gorai.012G125100, Gorai.013G210600, Gorai.010G144600, Gorai.003G134300, Gorai.012G087100, Gorai.011G016400,
Gorai.001G138800, Gorai.010G217500, Gorai.010G091800, Gorai.004G230200, Gorai.004G231300, Gorai.002G168700, Gorai.009G240800, Gorai.010G165900, Gorai.007G194600, Gorai.003G163100, Gorai.008G021500, Gorai.012G171600, Gorai.007G030700, Gorai.012G118200, Gorai.011G128500, Gorai.005G161300, Gorai.010G243400, Gorai.007G114500, Gorai.009G300400, Gorai.001G067100, Gorai.011G247700, Gorai.004G046800, Gorai.008G010100, Gorai.002G141500, Gorai.012G058100,
Gorai.011G013300, Gorai.009G078100, Gorai.001G146000, Gorai.001G066200, Gorai.003G130300, Gorai.003G182000, Gorai.010G134400, Gorai.001G033500, Gorai.002G179300, Gorai.002G124400, Gorai.004G049400, Gorai.005G244300, Gorai.009G062400, Gorai.008G216800, Gorai.004G196200, Gorai.013G212000, Gorai.002G112100, Gorai.001G025100, Gorai.004G215500, Gorai.005G038100, Gorai.009G223100, Gorai.008G201800, Gorai.007G279400, Gorai.007G334300, Gorai.009G266800,
Gorai.007G355400, Gorai.008G248100, Gorai.002G030900, Gorai.011G008900, Gorai.007G127100, Gorai.008G151400, Gorai.007G263200, Gorai.007G031000, Gorai.005G034000, Gorai.007G118000, Gorai.010G075000, Gorai.006G006200, Gorai.007G236600, Gorai.007G149400, Gorai.003G169300, Gorai.012G124200, Gorai.003G005000, Gorai.002G106800, Gorai.008G161700, Gorai.N014700, Gorai.009G078500, Gorai.004G210800, Gorai.009G234800, Gorai.003G038300, Gorai.003G184500,
Gorai.007G292400, Gorai.011G164300, Gorai.001G090500, Gorai.007G248000, Gorai.005G181200, Gorai.007G242800, Gorai.007G339100, Gorai.008G258200, Gorai.007G216600, Gorai.011G037900, Gorai.002G216600, Gorai.005G164300, Gorai.013G107400, Gorai.009G055900, Gorai.N015800, Gorai.012G089300, Gorai.003G041800, Gorai.010G150000, Gorai.005G129000, Gorai.010G221200, Gorai.009G347300, Gorai.004G009600, Gorai.002G000100, Gorai.002G077900, Gorai.007G034100,
Gorai.003G134100, Gorai.002G118300, Gorai.009G258100, Gorai.005G120600, Gorai.011G162800, Gorai.010G028300, Gorai.001G139500, Gorai.002G106600, Gorai.001G031000, Gorai.013G047900, Gorai.011G031900, Gorai.011G204800, Gorai.001G119100, Gorai.010G009800, Gorai.006G120800, Gorai.001G190100, Gorai.009G404800, Gorai.010G165000, Gorai.008G123100, Gorai.005G141800, Gorai.012G128600, Gorai.013G251300, Gorai.005G038600, Gorai.008G276200, Gorai.010G078900,
Gorai.002G086400, Gorai.006G183200, Gorai.001G109100, Gorai.005G220500, Gorai.007G031100, Gorai.004G068800, Gorai.004G173100, Gorai.008G076600, Gorai.009G071600, Gorai.012G055900, Gorai.006G212000, Gorai.001G175400, Gorai.011G244300, Gorai.007G364900, Gorai.009G408700, Gorai.007G001300, Gorai.008G179500, Gorai.008G261400, Gorai.009G153200, Gorai.007G168200, Gorai.013G132700, Gorai.012G038700, Gorai.011G023400, Gorai.013G163200, Gorai.009G300300,
Gorai.011G032000, Gorai.006G115100, Gorai.007G363900, Gorai.011G062900, Gorai.007G176500, Gorai.008G043700, Gorai.007G334700, Gorai.009G013900, Gorai.004G172700, Gorai.011G121800, Gorai.001G089800, Gorai.013G024300, Gorai.008G216100, Gorai.007G013200, Gorai.004G146600, Gorai.013G008700, Gorai.005G118200, Gorai.007G116700, Gorai.007G050300, Gorai.002G088900, Gorai.013G224800, Gorai.002G249800, Gorai.013G201900, Gorai.002G195400, Gorai.010G040100,
Gorai.001G260600, Gorai.005G089700, Gorai.001G141600, Gorai.004G206400, Gorai.002G071400, Gorai.009G028900, Gorai.008G247200, Gorai.007G149900, Gorai.010G003900, Gorai.003G146800, Gorai.007G116600, Gorai.004G031800, Gorai.012G156900, Gorai.008G106700, Gorai.009G367600, Gorai.006G029300, Gorai.009G322700, Gorai.006G155400, Gorai.002G028900, Gorai.009G188900, Gorai.013G155100, Gorai.009G423100, Gorai.002G031200, Gorai.004G108200, Gorai.009G451100,
Gorai.006G182100, Gorai.001G224900, Gorai.009G258000, Gorai.013G215300, Gorai.008G284100, Gorai.011G094800, Gorai.009G425900, Gorai.009G404600, Gorai.005G240100, Gorai.013G270300, Gorai.009G351500, Gorai.011G257700, Gorai.007G372500, Gorai.008G279700, Gorai.009G010900, Gorai.010G173400, Gorai.006G146300, Gorai.007G149500, Gorai.011G024200, Gorai.011G017800, Gorai.004G267900, Gorai.010G243000, Gorai.012G077900, Gorai.009G058800, Gorai.003G055300,
Gorai.005G231400, Gorai.009G330800, Gorai.011G172100, Gorai.007G110100, Gorai.012G049800, Gorai.N009800, Gorai.005G257800, Gorai.007G297900, Gorai.009G192300, Gorai.006G001000, Gorai.009G211100, Gorai.009G055100, Gorai.001G225000, Gorai.001G156400, Gorai.013G106900, Gorai.011G233200, Gorai.003G001800, Gorai.013G139900, Gorai.002G083100, Gorai.004G033900, Gorai.009G231000, Gorai.002G126700, Gorai.011G295200, Gorai.005G242700, Gorai.003G130200,
Gorai.008G092500
